superpathway of plastoquinol biosynthesis

Organism: Prunus persica
Source: PpersicaCyc enzyme list, placed on PMN pathways by enzyme name (computationally predicted pathway/genome database)

Reaction steps:
[4-hydroxyphenylpyruvate biosynthesis]
1. L-tyrosine + 2-oxoglutarate <=> 3-(4-hydroxyphenyl)pyruvate + L-glutamate (EC 2.6.1.1, 2.6.1.57, 2.6.1.5, 2.6.1.27; TYROSINE-AMINOTRANSFERASE-RXN)
   enzyme: tyrosine aminotransferase, encoded by Prupe.4G174400, Prupe.2G283100, Prupe.1G248200, Prupe.3G133100, Prupe.1G248300, Prupe.8G041500, Prupe.3G133000, Prupe.3G075300
   enzyme: aromatic-amino-acid transaminase, encoded by Prupe.6G202600, Prupe.4G086900, Prupe.4G086700, Prupe.4G087100
[nonaprenyl diphosphate biosynthesis I]
2. geranyl diphosphate + 7 3-methylbut-3-en-1-yl diphosphate => all-trans-nonaprenyl diphosphate + 7 diphosphate (EC 2.5.1.84; TRANS-OCTAPRENYLTRANSTRANSFERASE-RXN)
   enzyme: solanesyl diphosphate synthase, encoded by Prupe.4G153300
[plastoquinol-9 biosynthesis I]
3. 3-(4-hydroxyphenyl)pyruvate + dioxygen => CO2 + homogentisate (EC 1.13.11.27; 4-HYDROXYPHENYLPYRUVATE-DIOXYGENASE-RXN)
   enzyme: 4-hydroxyphenylpyruvate dioxygenase, encoded by Prupe.3G177700
4. all-trans-nonaprenyl diphosphate + homogentisate + H+ => 2-methyl-6-all-trans-nonaprenyl-1,4-benzoquinol + CO2 + diphosphate (EC 2.5.1.117; RXN-2761)
   enzyme: homogentisate solanyltransferase, encoded by Prupe.2G061200, Prupe.7G086500
5. S-adenosyl-L-methionine + 2-methyl-6-all-trans-nonaprenyl-1,4-benzoquinol => plastoquinol-9 + S-adenosyl-L-homocysteine + H+ (EC 2.1.1.295; RXN-2762)
   enzyme: 2-methyl-6-solanyl-1,4-benzoquinone methyltransferase, encoded by Prupe.1G023700, Prupe.8G233800

Genes (18): Prupe.4G174400, Prupe.2G283100, Prupe.1G248200, Prupe.6G202600, Prupe.3G133100, Prupe.4G086900, Prupe.1G248300, Prupe.8G041500, Prupe.3G133000, Prupe.3G075300, Prupe.4G086700, Prupe.4G087100, Prupe.4G153300, Prupe.3G177700, Prupe.2G061200, Prupe.7G086500, Prupe.1G023700, Prupe.8G233800

Identifier: PWY-5864
Synonyms: superpathway of plastoquinone biosynthesis
Pathway class: Plastoquinol Biosynthesis
Sub-pathways: 4-hydroxyphenylpyruvate biosynthesis; nonaprenyl diphosphate biosynthesis I; plastoquinol-9 biosynthesis I
Linked pathways: L-tyrosine -> L-tyrosine Biosynthesis; geranyl diphosphate -> geranyl diphosphate biosynthesis; (2E,6E)-farnesyl diphosphate -> trans, trans-farnesyl diphosphate biosynthesis; chorismate -> chorismate biosynthesis I
Evidence in the reference record: computational

Summary (from the reference record of this pathway):
Plastoquinone, like ubiquinone, is a benzoquinone electron carrier. Plastoquinone is a member of the photosynthetic electron transport chain and is also a cofactor involved in the desaturation of phytoene in the synthesis of carotenoid, a photosynthetic pigment. It is found in higher plants, cyanobacteria and red, brown and green algae. Plastoquinone was isolated originally in in 1946 from alfalfa, but wasn't identified at the time. It was rediscovered in 1959 and its structure described in the same year (see [PMID 7022156]). The committed step in plastoquinone biosynthesis is condensation of homogentisate (providing the aromatic head) and solanesyl pyrophosphate (providing the hydrophobic prenyl tail). An analogous reaction is found in the pathway for vitamin E biosynthesis. There is some indication that the pathway for plastoquinone biosynthesis in cyanobacteria may be different than that of plants. Inactivation of the cyanobacterial 4-hydroxyphenylpyruvate dioxygenase, which catalyzes the conversion of p-hydroxyphenylpyruvate to homogentisate, while abolishing tocopherol biosynthesis, had no effect on the synthesis of plastoquinone [PMID 12123828]. This finding suggests that plastoquinone may be synthesized in cyanobacteria by a different pathway. However, such an alternative pathway has not been described.
